# Butanoate metabolism - Campylobacter avium
KEGG pathway cavi00650
Organism: Campylobacter avium (Prokaryotes > Bacteria > Campylobacterota > Campylobacter)
Derived from the reference map by orthology, which does not show that the pathway is active here.
Class: Metabolism > Carbohydrate metabolism

Reactions:
* Acetone <=> Propan-2-ol. Acetone + NADPH + H+ <=> Propan-2-ol + NADP+ (R01550, EC 1.1.1.80). Catalysed by isopropanol dehydrogenase (NADP+): CAV_1667.
* Succinate <=> Fumarate. Quinone + Succinate <=> Hydroquinone + Fumarate (R02164, EC 1.3.5.1). Catalysed by succinate dehydrogenase flavoprotein subunit: frdA (CAV_0913); succinate dehydrogenase iron-sulfur subunit: frdB (CAV_0912); succinate dehydrogenase subunit C: frdC (CAV_0914).
* Pyruvate => (S)-2-Acetolactate. (S)-2-Acetolactate + CO2 <=> 2 Pyruvate (R00226, EC 2.2.1.6). Catalysed by acetolactate synthase I/II/III large subunit: ilvI (CAV_1383); acetolactate synthase I/III small subunit: ilvH (CAV_1384).
* Pyruvate => Acetyl-CoA. 2 Reduced ferredoxin + Acetyl-CoA + CO2 + 2 H+ <=> 2 Oxidized ferredoxin + Pyruvate + CoA (R01196, EC 1.2.7.1, 1.2.7.11). Catalysed by 2-oxoglutarate/2-oxoacid ferredoxin oxidoreductase subunit alpha: oorA (CAV_1133); 2-oxoglutarate/2-oxoacid ferredoxin oxidoreductase subunit beta: oorB (CAV_1132); pyruvate-ferredoxin/flavodoxin oxidoreductase: por (CAV_1619).
